One subsystem of AGORA2 Paeniclostridium sordellii W2975, a genome-scale metabolic model of Paeniclostridium sordellii W2975, version 2.01: 4 reactions and 5 genes.
Reactions are grouped by the subsystem they have in other AGORA2 strains.

- ADP alpha-D-glucoside(2-) → ADP + Glycogen + H+ in the cytoplasm. glycogen synthase (ADPGlc) (EC 2.4.1.21), encoded by Paeniclostridium_sordellii_W2975__.RAST.CDS.3110.
- Glycogen + phosphate → D-Glucose 1-phosphate in the cytoplasm. glycogen phosphorylase, encoded by Paeniclostridium_sordellii_W2975__.RAST.CDS.3111.
- H2O + Maltose → 2 D-glucose in the cytoplasm. Alpha-Glucosidase (EC 3.2.1.20), encoded by Paeniclostridium_sordellii_W2975__.RAST.CDS.856.
- Acetyl-CoA + Maltose ⇌ Acetyl-maltose + CoA in the cytoplasm. maltose O-acetyltransferase (EC 2.3.1.79), encoded by Paeniclostridium_sordellii_W2975__.RAST.CDS.855 or Paeniclostridium_sordellii_W2975__.RAST.CDS.946.

Genes: Paeniclostridium_sordellii_W2975__.RAST.CDS.3111, Paeniclostridium_sordellii_W2975__.RAST.CDS.3110, Paeniclostridium_sordellii_W2975__.RAST.CDS.856, Paeniclostridium_sordellii_W2975__.RAST.CDS.855, Paeniclostridium_sordellii_W2975__.RAST.CDS.946

Subsystem: Starch and sucrose metabolism